Pyruvate fermentation to lactate in Bifidobacterium choerinum

Class: Fermentation. Proteins placed by automatic annotation (unreviewed entries).

Sub-pathway: (S)-lactate from pyruvate
Step 1 of 1: L-lactate dehydrogenase (EC 1.1.1.27). Genes: ldh (BCHO_0358, A0A087AHM4)
  (S)-lactate + NAD(+) = pyruvate + NADH + H(+) [RHEA:23444]
